Pathway: Fatty acid degradation - Cryptococcus deneoformans JEC21
KEGG pathway cne00071
Organism: Cryptococcus deneoformans JEC21 (Eukaryotes > Fungi > Basidiomycetes > Tremellomycetes)
Derived from the reference map by orthology, which does not show that the pathway is active here.
Class: Metabolism > Lipid metabolism

## beta-Oxidation (module M00087, complete in this genome)
1. Palmitoyl-CoA => trans-Hexadec-2-enoyl-CoA. Palmitoyl-CoA + FAD <=> trans-Hexadec-2-enoyl-CoA + FADH2 (R01279, EC 1.3.3.6, 1.3.8.7). Catalysed by acyl-CoA oxidase: CNG00320; acyl-CoA dehydrogenase: CNJ01190, CNK00550.
2. trans-Hexadec-2-enoyl-CoA <=> (S)-3-Hydroxyhexadecanoyl-CoA. (S)-3-Hydroxyhexadecanoyl-CoA <=> trans-Hexadec-2-enoyl-CoA + H2O (R04738, EC 4.2.1.17). Catalysed by enoyl-CoA hydratase: CNI00240.
3. (S)-3-Hydroxyhexadecanoyl-CoA <=> 3-Oxopalmitoyl-CoA. (S)-3-Hydroxyhexadecanoyl-CoA + NAD+ <=> 3-Oxopalmitoyl-CoA + NADH + H+ (R04737, EC 1.1.1.35). Catalysed by 3-hydroxyacyl-CoA dehydrogenase: CNH00460, CNI02410, CNC03600.
4. 3-Oxopalmitoyl-CoA <=> Tetradecanoyl-CoA + Acetyl-CoA. Tetradecanoyl-CoA + Acetyl-CoA <=> CoA + 3-Oxopalmitoyl-CoA (R03991, EC 2.3.1.16). Catalysed by acetyl-CoA acyltransferase 2: CNA05060; acetyl-CoA acyltransferase 1: CNA04700.
5. Tetradecanoyl-CoA => trans-Tetradec-2-enoyl-CoA. Tetradecanoyl-CoA + FAD <=> trans-Tetradec-2-enoyl-CoA + FADH2 (R03990, EC 1.3.3.6, 1.3.8.7). Catalysed by acyl-CoA oxidase: CNG00320; acyl-CoA dehydrogenase: CNJ01190, CNK00550.
6. trans-Tetradec-2-enoyl-CoA <=> (S)-3-Hydroxytetradecanoyl-CoA. (S)-3-Hydroxytetradecanoyl-CoA <=> trans-Tetradec-2-enoyl-CoA + H2O (R04740, EC 4.2.1.17). Catalysed by enoyl-CoA hydratase: CNI00240.
7. (S)-3-Hydroxytetradecanoyl-CoA <=> 3-Oxotetradecanoyl-CoA. (S)-3-Hydroxytetradecanoyl-CoA + NAD+ <=> 3-Oxotetradecanoyl-CoA + NADH (R04739, EC 1.1.1.35). Catalysed by 3-hydroxyacyl-CoA dehydrogenase: CNH00460, CNI02410, CNC03600.
8. 3-Oxotetradecanoyl-CoA <=> Lauroyl-CoA + Acetyl-CoA. Lauroyl-CoA + Acetyl-CoA <=> CoA + 3-Oxotetradecanoyl-CoA (R03858, EC 2.3.1.16). Catalysed by acetyl-CoA acyltransferase 2: CNA05060; acetyl-CoA acyltransferase 1: CNA04700.
9. Lauroyl-CoA => 2-trans-Dodecenoyl-CoA. Lauroyl-CoA + FAD <=> 2-trans-Dodecenoyl-CoA + FADH2 (R03857, EC 1.3.3.6, 1.3.8.7). Catalysed by acyl-CoA oxidase: CNG00320; acyl-CoA dehydrogenase: CNJ01190, CNK00550.
10. 2-trans-Dodecenoyl-CoA <=> (S)-3-Hydroxydodecanoyl-CoA. (S)-3-Hydroxydodecanoyl-CoA <=> 2-trans-Dodecenoyl-CoA + H2O (R04170, EC 4.2.1.17). Catalysed by enoyl-CoA hydratase: CNI00240.
11. (S)-3-Hydroxydodecanoyl-CoA <=> 3-Oxododecanoyl-CoA. (S)-3-Hydroxydodecanoyl-CoA + NAD+ <=> 3-Oxododecanoyl-CoA + NADH + H+ (R04741, EC 1.1.1.35). Catalysed by 3-hydroxyacyl-CoA dehydrogenase: CNH00460, CNI02410, CNC03600.
12. 3-Oxododecanoyl-CoA <=> Decanoyl-CoA + Acetyl-CoA. Decanoyl-CoA + Acetyl-CoA <=> CoA + 3-Oxododecanoyl-CoA (R04742, EC 2.3.1.16). Catalysed by acetyl-CoA acyltransferase 2: CNA05060; acetyl-CoA acyltransferase 1: CNA04700.
13. Decanoyl-CoA => trans-Dec-2-enoyl-CoA. Decanoyl-CoA + FAD <=> trans-Dec-2-enoyl-CoA + FADH2 (R04754, EC 1.3.3.6, 1.3.8.7). Catalysed by acyl-CoA oxidase: CNG00320; acyl-CoA dehydrogenase: CNJ01190, CNK00550.
14. trans-Dec-2-enoyl-CoA <=> (S)-Hydroxydecanoyl-CoA. (S)-Hydroxydecanoyl-CoA <=> trans-Dec-2-enoyl-CoA + H2O (R04744, EC 4.2.1.17). Catalysed by enoyl-CoA hydratase: CNI00240.
15. (S)-Hydroxydecanoyl-CoA <=> 3-Oxodecanoyl-CoA. (S)-Hydroxydecanoyl-CoA + NAD+ <=> 3-Oxodecanoyl-CoA + NADH + H+ (R04743, EC 1.1.1.35). Catalysed by 3-hydroxyacyl-CoA dehydrogenase: CNH00460, CNI02410, CNC03600.
16. 3-Oxodecanoyl-CoA <=> Octanoyl-CoA + Acetyl-CoA. Octanoyl-CoA + Acetyl-CoA <=> CoA + 3-Oxodecanoyl-CoA (R03778, EC 2.3.1.16). Catalysed by acetyl-CoA acyltransferase 2: CNA05060; acetyl-CoA acyltransferase 1: CNA04700.
17. Octanoyl-CoA => trans-Oct-2-enoyl-CoA. Octanoyl-CoA + FAD <=> trans-Oct-2-enoyl-CoA + FADH2 (R03777, EC 1.3.3.6, 1.3.8.7). Catalysed by acyl-CoA oxidase: CNG00320; acyl-CoA dehydrogenase: CNJ01190, CNK00550.
18. trans-Oct-2-enoyl-CoA <=> (S)-3-Hydroxyoctanoyl-CoA. (S)-3-Hydroxyoctanoyl-CoA <=> trans-Oct-2-enoyl-CoA + H2O (R04746, EC 4.2.1.17). Catalysed by enoyl-CoA hydratase: CNI00240.
19. (S)-3-Hydroxyoctanoyl-CoA <=> 3-Oxooctanoyl-CoA. (S)-3-Hydroxyoctanoyl-CoA + NAD+ <=> 3-Oxooctanoyl-CoA + NADH + H+ (R04745, EC 1.1.1.35). Catalysed by 3-hydroxyacyl-CoA dehydrogenase: CNH00460, CNI02410, CNC03600.
20. 3-Oxooctanoyl-CoA <=> Hexanoyl-CoA + Acetyl-CoA. Hexanoyl-CoA + Acetyl-CoA <=> CoA + 3-Oxooctanoyl-CoA (R04747, EC 2.3.1.16). Catalysed by acetyl-CoA acyltransferase 2: CNA05060; acetyl-CoA acyltransferase 1: CNA04700.
21. Hexanoyl-CoA => trans-Hex-2-enoyl-CoA. Hexanoyl-CoA + FAD <=> trans-Hex-2-enoyl-CoA + FADH2 (R04751, EC 1.3.3.6, 1.3.8.5, 1.3.8.7). Catalysed by acyl-CoA oxidase: CNG00320; acyl-CoA dehydrogenase: CNJ01190, CNK00550; short-chain 2-methylacyl-CoA dehydrogenase: CNN01550.
22. trans-Hex-2-enoyl-CoA <=> (S)-Hydroxyhexanoyl-CoA. (S)-Hydroxyhexanoyl-CoA <=> trans-Hex-2-enoyl-CoA + H2O (R04749, EC 4.2.1.17). Catalysed by enoyl-CoA hydratase: CNI00240.
23. (S)-Hydroxyhexanoyl-CoA <=> 3-Oxohexanoyl-CoA. (S)-Hydroxyhexanoyl-CoA + NAD+ <=> 3-Oxohexanoyl-CoA + NADH + H+ (R04748, EC 1.1.1.35). Catalysed by 3-hydroxyacyl-CoA dehydrogenase: CNH00460, CNI02410, CNC03600.
24. 3-Oxohexanoyl-CoA <=> Butanoyl-CoA + Acetyl-CoA. Acetyl-CoA + Butanoyl-CoA <=> CoA + 3-Oxohexanoyl-CoA (R01177, EC 2.3.1.16, 2.3.1.9). Catalysed by acetyl-CoA C-acetyltransferase: CNC05280; acetyl-CoA acyltransferase 2: CNA05060; acetyl-CoA acyltransferase 1: CNA04700.
25. Butanoyl-CoA => Crotonoyl-CoA. Butanoyl-CoA + FAD <=> FADH2 + Crotonoyl-CoA (R01175, EC 1.3.3.6, 1.3.8.7). Catalysed by acyl-CoA oxidase: CNG00320; acyl-CoA dehydrogenase: CNJ01190, CNK00550; short-chain 2-methylacyl-CoA dehydrogenase: CNN01550.
26. Crotonoyl-CoA <=> (S)-3-Hydroxybutanoyl-CoA. (S)-3-Hydroxybutanoyl-CoA <=> Crotonoyl-CoA + H2O (R03026, EC 4.2.1.17). Catalysed by enoyl-CoA hydratase: CNI00240.
27. (S)-3-Hydroxybutanoyl-CoA <=> Acetoacetyl-CoA. (S)-3-Hydroxybutanoyl-CoA + NAD+ <=> Acetoacetyl-CoA + NADH + H+ (R01975, EC 1.1.1.35). Catalysed by 3-hydroxyacyl-CoA dehydrogenase: CNH00460, CNI02410, CNC03600.
28. Acetoacetyl-CoA <=> Acetyl-CoA. 2 Acetyl-CoA <=> CoA + Acetoacetyl-CoA (R00238, EC 2.3.1.16, 2.3.1.9). Catalysed by acetyl-CoA C-acetyltransferase: CNC05280; acetyl-CoA acyltransferase 2: CNA05060; acetyl-CoA acyltransferase 1: CNA04700.

## Further reactions
* Hexadecanoic acid <=> Palmitoyl-CoA. ATP + Hexadecanoic acid + CoA <=> AMP + Palmitoyl-CoA + Diphosphate (R01280, EC 6.2.1.3). Catalysed by long-chain-fatty-acid---CoA ligase: CNI00710, CNC00660.
* Glutaryl-CoA => Crotonoyl-CoA. Glutaryl-CoA + FAD <=> FADH2 + Crotonoyl-CoA + CO2 (R02487, EC 1.3.8.6). Catalysed by glutaryl-CoA dehydrogenase: CNG03020.
* Primary alcohol <=> Aldehyde. Primary alcohol + NAD+ <=> Aldehyde + NADH + H+ (R00623, EC 1.1.1.1). Catalysed by S-(hydroxymethyl)glutathione dehydrogenase / alcohol dehydrogenase: CNM01690; alcohol dehydrogenase, propanol-preferring: CNE00710, CNG00600.
* Aldehyde <=> Fatty acid. Aldehyde + NAD+ + H2O <=> Fatty acid + NADH + H+ (R00631, EC 1.2.1.3). Catalysed by aldehyde dehydrogenase (NAD+): CNM00220, CNM00290, CND02060, CNL05070, CNF03900; aldehyde dehydrogenase family 7 member A1: CNA07130.

## Modules complete in this genome
* beta-Oxidation, acyl-CoA synthesis (M00086)
* beta-Oxidation (M00087)
